Tetrahydrofolate biosynthesis in Szabonella alba

Class: Cofactor biosynthesis. Proteins placed by automatic annotation (unreviewed entries).

Sub-pathway: 7,8-dihydrofolate from 2-amino-4-hydroxy-6-hydroxymethyl-7,8-dihydropteridine diphosphate and 4-aminobenzoate
Step 1 of 2: dihydropteroate synthase (EC 2.5.1.15). Genes: folP (JL811_13610, A0A8K0VC38)
  (7,8-dihydropterin-6-yl)methyl diphosphate + 4-aminobenzoate = 7,8-dihydropteroate + diphosphate [RHEA:19949]
Step 2 of 2: tetrahydrofolate synthase (EC 6.3.2.17); dihydrofolate synthase (EC 6.3.2.12). Genes: JL811_00805 (A0A8K0VAT5)
  (6S)-5,6,7,8-tetrahydrofolyl-(gamma-L-Glu)(n) + L-glutamate + ATP = (6S)-5,6,7,8-tetrahydrofolyl-(gamma-L-Glu)(n+1) + ADP + phosphate + H(+) [RHEA:10580]
  7,8-dihydropteroate + L-glutamate + ATP = 7,8-dihydrofolate + ADP + phosphate + H(+) [RHEA:23584]
  10-formyltetrahydrofolyl-(gamma-L-Glu)(n) + L-glutamate + ATP = 10-formyltetrahydrofolyl-(gamma-L-Glu)(n+1) + ADP + phosphate + H(+) [RHEA:51904]
  (6R)-5,10-methylenetetrahydrofolyl-(gamma-L-Glu)(n) + L-glutamate + ATP = (6R)-5,10-methylenetetrahydrofolyl-(gamma-L-Glu)(n+1) + ADP + phosphate + H(+) [RHEA:51912]

Not placed at a step:
Other members. Genes: JL811_10485 (A0A8K0V958), folK (JL811_14525, A0A8K0VER4)
